Organism: Mus musculus (translated from human by orthology)
Evidence: text mining, prediction, high-throughput screens or automatic expansion of pathway diagrams; not curated as such by hand

Text-mined or predicted regulation:
Ar (Androgen receptor) regulates transcription of [this gene product] [HTRIdb, ReMap, DoRothEA confidence D; PMID 20610535]
Hsf1 (Heat shock factor protein 1) induces transcription of [this gene product] [GEREDB; PMID 20834230]
Transcription factors without a cited paper, each regulates transcription of [this gene product]: Arnt, Bmal1, Clock, Erg, Fli1, Foxp2, Grhl2, Hoxb13, Ncoa3, Nr3c1, Pax8, Pgr, Pou5f1, Terf1, Zhx1, Znf143 [ReMap, DoRothEA confidence D]; Cebpa [HOCOMOCO, PAZAR, DoRothEA confidence C]; Ctcf, Mitf, Tfap2c [PAZAR, ReMap, DoRothEA confidence B]; Egr1, Esr1, Foxa1, Gata2, Gata3, Hnf4a, Runx1, Spi1, Stat1, Tal1 [PAZAR, DoRothEA confidence D]; Relb [HOCOMOCO, JASPAR, ReMap, DoRothEA confidence C]

Target: Pdzd2
Identifier: A0A087WQ09